Organism: Merismopedia glauca CCAP 1448/3. Proteins placed by automatic annotation (unreviewed entries).

Other members. Genes: C7B64_09475 (A0A2T1C4Q5)

Pathway: UDP-alpha-D-xylose biosynthesis (nucleotide-sugar biosynthesis) in Merismopedia glauca CCAP 1448/3.
